Target: Crls1
Organism: Mus musculus (translated from human by orthology)
Identifier: Q80ZM8
Protein name: Cardiolipin synthase (CMP-forming)

Regulation collected from pathway and interaction resources:
1. Fbxo15 inhibits Crls1 [SIGNOR; PMID 24703837]
2. Ar (Androgen receptor) regulates transcription of Crls1 [HTRIdb; PMID 20610535]